MapMan bin: Lipid metabolism > lipid droplet-associated activities > peroxygenase (CALEOSIN/CLO/PXG)
Species: Chara braunii
Database: MapMan bin assignment (PLAZA 5.0)
Identifier: 5.9.3
Parent bin: Lipid metabolism > lipid droplet-associated activities

Genes assigned to this bin (3):
- CBR_g27762
- CBR_g16887
- CBR_g16885
